A KEGG organism pathway
Organism: Pseudarthrobacter defluvii (Prokaryotes > Bacteria > Actinomycetota > Pseudarthrobacter)
Derived from the reference map by orthology, which does not show that the pathway is active here.
Only part of this genome's gene assignments is listed here.

[Reaction sequence 1]
1) Pyruvate => (S)-2-Acetolactate. (S)-2-Acetolactate + CO2 <=> 2 Pyruvate (R00226, EC 2.2.1.6). Catalysed by acetolactate synthase I/II/III large subunit: JCQ34_04095, JCQ34_11460; acetolactate synthase I/III small subunit: ilvN (JCQ34_11455).
2) (S)-2-Acetolactate <=> 3-Hydroxy-3-methyl-2-oxobutanoic acid (R05071, EC 1.1.1.86). Catalysed by ketol-acid reductoisomerase: ilvC (JCQ34_11450).
3) 3-Hydroxy-3-methyl-2-oxobutanoic acid <=> (R)-2,3-Dihydroxy-3-methylbutanoate. (R)-2,3-Dihydroxy-3-methylbutanoate + NADP+ <=> 3-Hydroxy-3-methyl-2-oxobutanoic acid + NADPH + H+ (R04440, EC 1.1.1.86). Catalysed by ketol-acid reductoisomerase: ilvC.
- Alternative to steps 2-3: (S)-2-Acetolactate => (R)-2,3-Dihydroxy-3-methylbutanoate. (R)-2,3-Dihydroxy-3-methylbutanoate + NADP+ <=> (S)-2-Acetolactate + NADPH + H+ (R04439, EC 1.1.1.86). Catalysed by ketol-acid reductoisomerase: ilvC.
4) (R)-2,3-Dihydroxy-3-methylbutanoate => 3-Methyl-2-oxobutanoic acid. (R)-2,3-Dihydroxy-3-methylbutanoate <=> 3-Methyl-2-oxobutanoic acid + H2O (R04441, EC 4.2.1.9). Catalysed by dihydroxy-acid dehydratase: ilvD (JCQ34_11465), ilvD (JCQ34_16595).
5) 3-Methyl-2-oxobutanoic acid => L-Valine. L-Valine + 2-Oxoglutarate <=> 3-Methyl-2-oxobutanoic acid + L-Glutamate (R01214, EC 2.6.1.42). Catalysed by branched-chain amino acid aminotransferase: JCQ34_11420.
6) New starting compound: 2-Oxobutanoate => (S)-2-Aceto-2-hydroxybutanoate. Pyruvate + 2-Oxobutanoate <=> (S)-2-Aceto-2-hydroxybutanoate + CO2 (R08648, EC 2.2.1.6). Catalysed by acetolactate synthase I/II/III large subunit: JCQ34_04095, JCQ34_11460; acetolactate synthase I/III small subunit: ilvN.
7) (S)-2-Aceto-2-hydroxybutanoate <=> (R)-3-Hydroxy-3-methyl-2-oxopentanoate (R05069, EC 1.1.1.86). Catalysed by ketol-acid reductoisomerase: ilvC.
8) (R)-3-Hydroxy-3-methyl-2-oxopentanoate <=> (R)-2,3-Dihydroxy-3-methylpentanoate. (R)-2,3-Dihydroxy-3-methylpentanoate + NADP+ <=> (R)-3-Hydroxy-3-methyl-2-oxopentanoate + NADPH + H+ (R05068, EC 1.1.1.86). Catalysed by ketol-acid reductoisomerase: ilvC.
9) (R)-2,3-Dihydroxy-3-methylpentanoate => (S)-3-Methyl-2-oxopentanoic acid. (R)-2,3-Dihydroxy-3-methylpentanoate <=> (S)-3-Methyl-2-oxopentanoic acid + H2O (R05070, EC 4.2.1.9). Catalysed by dihydroxy-acid dehydratase: ilvD.
10) (S)-3-Methyl-2-oxopentanoic acid => L-Isoleucine. L-Isoleucine + 2-Oxoglutarate <=> (S)-3-Methyl-2-oxopentanoic acid + L-Glutamate (R02199, EC 2.6.1.42). Catalysed by branched-chain amino acid aminotransferase: JCQ34_11420.

[Reaction sequence 2]
1) 3-Methyl-2-oxobutanoic acid + Acetyl-CoA => alpha-Isopropylmalate. alpha-Isopropylmalate + CoA <=> Acetyl-CoA + 3-Methyl-2-oxobutanoic acid + H2O (R01213, EC 2.3.3.13). Catalysed by 2-isopropylmalate synthase: leuA (JCQ34_09820).
2) alpha-Isopropylmalate <=> (2R,3S)-3-Isopropylmalate. alpha-Isopropylmalate <=> 2-Isopropylmaleate + H2O (R03968, EC 4.2.1.33). Catalysed by 3-isopropylmalate/(R)-2-methylmalate dehydratase large subunit: leuC (JCQ34_11355); 3-isopropylmalate/(R)-2-methylmalate dehydratase small subunit: leuD (JCQ34_11350). Then: (2R,3S)-3-Isopropylmalate <=> 2-Isopropylmaleate + H2O (R04001, EC 4.2.1.33). Catalysed by 3-isopropylmalate/(R)-2-methylmalate dehydratase large subunit: leuC; 3-isopropylmalate/(R)-2-methylmalate dehydratase small subunit: leuD.
3) (2R,3S)-3-Isopropylmalate => 4-Methyl-2-oxopentanoate. (2R,3S)-3-Isopropylmalate + NAD+ <=> (2S)-2-Isopropyl-3-oxosuccinate + NADH + H+ (R04426, EC 1.1.1.85). Catalysed by 3-isopropylmalate dehydrogenase: JCQ34_11425. Then: 4-Methyl-2-oxopentanoate + CO2 <=> (2S)-2-Isopropyl-3-oxosuccinate (R01652). Non-enzymatic.

[Reaction sequence 3 (genes listed for only part of it)]
1) Pyruvate => (R)-2-Methylmalate. Reaction R07399.
2) (R)-2-Methylmalate => 2-Methylmaleate. (R)-2-Methylmalate <=> 2-Methylmaleate + H2O (R03896, EC 4.2.1.35). Catalysed by 3-isopropylmalate/(R)-2-methylmalate dehydratase large subunit: leuC; 3-isopropylmalate/(R)-2-methylmalate dehydratase small subunit: leuD.
3) 2-Methylmaleate => D-erythro-3-Methylmalate. 2-Methylmaleate + H2O <=> D-erythro-3-Methylmalate (R03898, EC 4.2.1.35). Catalysed by 3-isopropylmalate/(R)-2-methylmalate dehydratase large subunit: leuC; 3-isopropylmalate/(R)-2-methylmalate dehydratase small subunit: leuD.
4) D-erythro-3-Methylmalate => 2-Oxobutanoate. 2-Oxobutanoate + CO2 + NADH + H+ <=> D-erythro-3-Methylmalate + NAD+ (R00994, EC 1.1.1.85). Catalysed by 3-isopropylmalate dehydrogenase: JCQ34_11425.

[Further reactions]
- L-Threonine => 2-Oxobutanoate. L-Threonine <=> 2-Oxobutanoate + Ammonia (R00996, EC 4.3.1.19). Catalysed by threonine dehydratase: JCQ34_05765, JCQ34_16965.
- 3-Methyl-2-oxobutanoic acid <=> L-Valine. L-Valine + Pyruvate <=> 3-Methyl-2-oxobutanoic acid + L-Alanine (R01215, EC 2.6.1.66). Catalysed by alanine-synthesizing transaminase: JCQ34_12915, JCQ34_19065.
- L-Leucine <=> 4-Methyl-2-oxopentanoate. L-Leucine + 2-Oxoglutarate <=> 4-Methyl-2-oxopentanoate + L-Glutamate (R01090, EC 2.6.1.42). Catalysed by branched-chain amino acid aminotransferase: JCQ34_11420.

Name of this pathway: Valine, leucine and isoleucine biosynthesis - Pseudarthrobacter defluvii
KEGG pathway pdel00290
Class: Metabolism > Amino acid metabolism

[Modules complete in this genome]
- Valine/isoleucine biosynthesis, pyruvate => valine / 2-oxobutanoate => isoleucine (M00019)
- Isoleucine biosynthesis, threonine => 2-oxobutanoate => isoleucine (M00570)
- Leucine biosynthesis, 2-oxoisovalerate => 2-oxoisocaproate (M00432)
